Organism: Ignatzschineria indica. Proteins placed by automatic annotation (unreviewed entries).

Sub-pathway: L-valine from pyruvate
Step 1 of 4: acetolactate synthase (EC 2.2.1.6). Genes: ilvB (DC082_00630, A0A2U2ALL2), DC082_00625 (A0A2U2ALQ0)
  2 pyruvate + H(+) = (2S)-2-acetolactate + CO2 [RHEA:25249]
Step 2 of 4: ketol-acid reductoisomerase (NADP(+)) (EC 1.1.1.86); ketol-acid reductoisomerase [NAD(P)(+)] (EC 1.1.1.383). Genes: ilvC (DC082_00620, A0A2U2ALR1)
  (2R)-2,3-dihydroxy-3-methylbutanoate + NADP(+) = (2S)-2-acetolactate + NADPH + H(+) [RHEA:22068]
  (2R,3R)-2,3-dihydroxy-3-methylpentanoate + NADP(+) = (S)-2-ethyl-2-hydroxy-3-oxobutanoate + NADPH + H(+) [RHEA:13493]
Step 3 of 4: dihydroxy-acid dehydratase (EC 4.2.1.9). Genes: ilvD (DC082_02730, A0A2U2APG9)
  (2R)-2,3-dihydroxy-3-methylbutanoate = 3-methyl-2-oxobutanoate + H2O [RHEA:24809]
  (2R,3R)-2,3-dihydroxy-3-methylpentanoate = (S)-3-methyl-2-oxopentanoate + H2O [RHEA:27694]

Pathway: L-valine biosynthesis (amino-acid biosynthesis) in Ignatzschineria indica.
